EMBL GEMs Spiribacter curvatus UAH SP71: Glycine, serine, alanine, and threonine metabolism
Organism: Spiribacter curvatus UAH SP71
3 reactions and 2 genes.
The model file names no subsystems; reactions are grouped by the subsystem or pathway that their identifiers have in BiGG, VMH, KEGG or MetaCyc, so a group may be only a fragment of its pathway.

1. HSDx, EC 1.1.1.3
   L-Homoserine + NAD+ <-> L-Aspartate 4-semialdehyde + H+ + NADH  (cytosol)
   Genes: WP_041382240.1

2. L-allo-Threonine Aldolase, EC 4.1.2.5
   L-Allo-threonine -> Acetaldehyde + Glycine  (cytosol)
   Genes: WP_023365692.1

3. Threonine aldolase, EC 4.1.2.5
   L-Threonine -> Acetaldehyde + Glycine  (cytosol)
   Genes: WP_023365692.1